Threonine and Lysine Metabolism in Nocardia thailandica NBRC 100428
Subsystem of EMBL GEMs Nocardia thailandica NBRC 100428, a genome-scale metabolic model of Nocardia thailandica NBRC 100428. It holds 13 reactions and 19 genes.
The model file names no subsystems; reactions are grouped by the subsystem or pathway that their identifiers have in BiGG, VMH, KEGG or MetaCyc, so a group may be only a fragment of its pathway.

- L-Aspartate + ATP <=> 4-Phospho-L-aspartate + ADP in the cytosol. Aspartate kinase (EC 2.7.2.4), encoded by WP_043646874.1.
- L-Aspartate 4-semialdehyde + NADP+ + Phosphate <=> 4-Phospho-L-aspartate + H+ + NADPH in the cytosol. Aspartate-semialdehyde dehydrogenase (EC 1.2.1.11), encoded by WP_043646875.1.
- L-Homoserine + NADP+ <=> L-Aspartate 4-semialdehyde + H+ + NADPH in the cytosol. Homoserine dehydrogenase (NADPH) (EC 1.1.1.3), encoded by WP_083884929.1.
- L-Aspartate 4-semialdehyde + Pyruvate => 2,3-Dihydrodipicolinate + H+ + 2 H2O in the cytosol. Dihydrodipicolinate synthase, encoded by WP_043650913.1 or WP_043654266.1.
- 2,3-Dihydrodipicolinate + H+ + NADPH => NADP+ + 2,3,4,5-Tetrahydrodipicolinate in the cytosol. Dihydrodipicolinate reductase (NADPH) (EC 1.3.1.26), encoded by WP_043654289.1.
- H2O + Succinyl-CoA + 2,3,4,5-Tetrahydrodipicolinate => CoA + N-Succinyl-2-L-amino-6-oxoheptanedioate in the cytosol. Tetrahydrodipicolinate succinylase (EC 2.3.1.117), encoded by WP_043656941.1 or WP_043661147.1.
- 2-Oxoglutarate + N-Succinyl-LL-2,6-diaminoheptanedioate <=> L-Glutamate + N-Succinyl-2-L-amino-6-oxoheptanedioate in the cytosol. Succinyldiaminopimelate transaminase (EC 2.6.1.17), encoded by WP_043647474.1 or WP_052314560.1.
- ATP + L-Homoserine => ADP + H+ + O-Phospho-L-homoserine in the cytosol. Homoserine kinase (EC 2.7.1.39), encoded by WP_043648522.1.
- H2O + O-Phospho-L-homoserine => Phosphate + L-Threonine in the cytosol. Threonine synthase (EC 4.2.3.1), encoded by WP_052313684.1.
- H2O + N-Succinyl-LL-2,6-diaminoheptanedioate => LL-2,6-Diaminoheptanedioate + Succinate in the cytosol. Succinyl-diaminopimelate desuccinylase (EC 3.5.1.18), encoded by WP_043656939.1 or WP_083884971.1.
- LL-2,6-Diaminoheptanedioate <=> Meso-2,6-Diaminoheptanedioate in the cytosol. Diaminopimelate epimerase (EC 5.1.1.7), encoded by WP_043654212.1.
- Meso-2,6-Diaminoheptanedioate + H+ => CO2 + L-Lysine in the cytosol. Diaminopimelate decarboxylase (EC 4.1.1.20), encoded by WP_043648511.1 or WP_043651414.1 or WP_052314561.1.
- H+ + L-Lysine => 1,5-Diaminopentane + CO2 in the cytosol. Lysine decarboxylase (EC 4.1.1.18), encoded by WP_043646335.1.

Genes: WP_043646875.1, WP_043646874.1, WP_043648511.1, WP_043651414.1, WP_052314561.1, WP_043654212.1, WP_043654289.1, WP_043650913.1, WP_043654266.1, WP_083884929.1, WP_043648522.1, WP_043646335.1, WP_043656939.1, WP_083884971.1, WP_043647474.1, WP_052314560.1, WP_043656941.1, WP_043661147.1, WP_052313684.1